S-adenosyl-L-methionine biosynthesis in Lutibacter flavus

Class: Amino-acid biosynthesis. Proteins placed by automatic annotation (unreviewed entries).

Sub-pathway: S-adenosyl-L-methionine from L-methionine
Step 1 of 1: methionine adenosyltransferase (EC 2.5.1.6). Genes: metK (SAMN04488111_2864, A0A238YVM5)
  L-methionine + ATP + H2O = S-adenosyl-L-methionine + phosphate + diphosphate [RHEA:21080]
